2739433.3 (emmamglass/ProbioticsAndWomensHealth): Reactions with no subsystem
Organism: Erythrobacter mangrovi
107 reactions and 166 genes.
Gene identifiers with a prefix, such as emv:HQR01_10310, appear to be sequence matches in KEGG and can belong to other species.

- Succinyl-CoA + CO2 + H+ + Reducedferredoxin <=> 2-Oxoglutarate + CoA + Oxidizedferredoxin in the cytosol. 2-oxoglutarate synthase (EC 1.2.7.3), encoded by emv:HQR01_10310 or emv:HQR01_10315.
- 2 H+ + 2 Reducedferredoxin <=> 2 Oxidizedferredoxin + H2 in the cytosol. (FeFe)-hydrogenase (EC 1.12.7.2, 1.12.99.-), encoded by thg:TCELL_1277 or vai:BU251_04515.
- Neurosporene + H2 => zeta-Carotene in the cytosol. Zeta Carotene Hydrogen Donor Oxygen Oxidoreductase, encoded by emv:HQR01_12380.
- 40 H2O + 40 ATP + N2 + 12 Reduced-ferredoxins <=> 40 ADP + 40 Phosphate + 2 NH3 + 26 H+ + 3 H2 + 12 Oxidized-ferredoxins in the cytosol. rxn41598_c (EC 1.18.6.2), no gene assigned.
- 2 GTP <=> cdiGMP + 2 PPi + 2 H+ in the cytosol. Pled (EC 2.7.7.65), encoded by htl:HPTL_0453 or arb:A9P82_06070 or amr:AM1_1960 or mum:FCL38_12390 or pbh:AAW51_0027 or metm:MSMTP_1866 or bsd:BLASA_2876 or tvi:Thivi_0694 or ccro:CMC5_062170 or acp:A2cp1_0150 or sphy:CHN51_07405 or mbu:Mbur_2108 or tjr:TherJR_1765 or mfla:GO485_07460 or gpi:GPICK_07395 or pmut:DPM13_16805 or pgq:FK545_05290 or abq:ABAZ39_08570 or din:Selin_2550 or chel:AL346_19960 or rpe:RPE_1485 or mpli:E1742_07925.
- H2O + cdiGMP <=> 5'-Phosphoguanylyl(3'->5')guanosine + H+ in the cytosol. Phosphodiesterase (Misleading) (EC 3.1.4.52), encoded by zdf:AN401_00140 or bsan:CHH28_07175 or vcl:VCLMA_A1440 or mad:HP15_p187g91 or eum:ECUMN_1743 or ery:CP97_09205.
- Monocarboxylic acid amide + H2O <=> Carboxylic acid + NH3 in the cytosol. Monocarboxylic acid amide amidohydrolase (EC 3.5.1.4), encoded by emv:HQR01_02055 or emv:HQR01_10630 or emv:HQR01_11370 or lagg:B0E33_10030 or vei:Veis_0353.
- 2-Glyceride + H2O <=> Carboxylic acid + H+ + Glycerol in the cytosol. 2-Acylglycerol Acylhydrolase (EC 3.1.1.23), encoded by bsan:CHH28_11070.
- 2 Phosphatidylglycerol dioctadecanoyl <=> Glycerol + cardiolipin tetraoctadecanoyl in the cytosol. cardiolipin synthase (periplasmic, n-C18:0), no gene assigned.
- cardiolipin tetraoctadecanoyl + H2O <=> Phosphatidylglycerol dioctadecanoyl + 1,2-dioctadecanoyl-sn-glycerol 3-phosphate in the cytosol. cardiolipin hydrolase (periplasm, n-C18:0), no gene assigned.
- 1,2-dioctadecanoyl-sn-glycerol 3-phosphate + H2O <=> ocdca + 1-octadecanoyl-sn-glycerol 3-phosphate + 2 H+ in the cytosol. Phospholipase A2 (phosphatidate, n-C18:0) (periplasm) (EC 3.1.1.4), no gene assigned.
- H2O + 1-octadecanoyl-sn-glycerol 3-phosphate <=> H+ + Glycerol-3-phosphate + ocdca in the cytosol. Lysophospholipase L1 (2-acylglycerophosphotidate, n-C18:0) (periplasm) (EC 3.1.1.5), no gene assigned.
- CDP-1,2-ditetradecanoylglycerol + Glycerol-3-phosphate <=> Phosphatidylglycerophosphate ditetradecanoyl + CMP in the cytosol. Phosphatidylglycerol synthase (n-C14:0) (EC 2.7.8.5), no gene assigned.
- 0.005 Phosphatidylglycerophosphate dihexadecanoyl + 0.005 Diglucosyl-1,2 dipalmitoylglycerol + 0.005 Diglucosyl-1,2 dimyristoylglycerol + 0.005 Monoglucosyl-1,2 dipalmitoylglycerol + 0.005 Monoglucosyl-1,2 dimyristoylglycerol + 0.005 Phosphatidylglycerophosphate ditetradecanoyl + 0.005 Phosphatidylglycerol dioctadecanoyl => Lipid in the cytosol. Lipid composition, no gene assigned.
- 0.4 Protein biosynthesis + 0.15 RNA transcription + 0.05 DNA replication + 0.05 Lipid + 0.2 Cofactor Pool + 20 H2O + 20 ATP => Biomass + 20 ADP + 20 Phosphate in the cytosol. Biomass Reaction, no gene assigned.
- Glycerol-3-phosphate + Myristoyl-ACP <=> ACP + 1-tetradecanoyl-sn-glycerol 3-phosphate in the cytosol. glycerol-3-phosphate acyltransferase (C14:0) (EC 2.3.1.15), no gene assigned.
- 1-tetradecanoyl-sn-glycerol 3-phosphate + H+ + Myristoyl-ACP <=> 1,2-ditetradecanoyl-sn-glycerol 3-phosphate + ACP in the cytosol. 1-tetradecanoyl-sn-glycerol 3-phosphate O-acyltransferase (n-C14:0) (EC 2.3.1.51), no gene assigned.
- CTP + 1,2-ditetradecanoyl-sn-glycerol 3-phosphate <=> PPi + H+ + CDP-1,2-ditetradecanoylglycerol in the cytosol. CDP-diacylglycerol synthetase (n-C14:0) (EC 2.7.7.41), no gene assigned.
- ATP + 1,2-Diacyl-sn-glycerol ditetradecanoyl <=> ADP + 1,2-ditetradecanoyl-sn-glycerol 3-phosphate in the cytosol. diacylglycerol kinase (n-C14:0) (EC 2.7.1.107), no gene assigned.
- 2-hexadecanoyl-sn-glycerol 3-phosphate + H2O <=> 2 H+ + Glycerol-3-phosphate + Palmitate in the cytosol. Lysophospholipase L2 (2-acylglycerophosphotidate, n-C16:0) (EC 3.1.1.5), no gene assigned.
- CDP-1,2-dihexadecanoylglycerol + Glycerol-3-phosphate <=> CMP + Phosphatidylglycerophosphate dihexadecanoyl in the cytosol. Phosphatidylglycerol synthase (n-C16:0) (EC 2.7.8.5), no gene assigned.
- H2O + 1,2-dihexadecanoyl-sn-glycerol 3-phosphate <=> H+ + Palmitate + 2-hexadecanoyl-sn-glycerol 3-phosphate in the cytosol. Phospholipase A1 (phosphatidate, n-C16:0) (periplasm) (EC 3.1.1.32), no gene assigned.
- Base Q + tRNA guanine <=> tRNA queuine + Guanine in the cytosol. tRNA-guanine:queuine tRNA-ribosyltransferase (EC 2.4.2.29), encoded by psf:PSE_3210 or emv:HQR01_09005.
- O2 + L-Phenylalanine + Tetrahydrobiopterin => 4a-Hydroxytetrahydrobiopterin + L-Tyrosine in the cytosol. L-Phenylalanine,Tetrahydrobiopterin:Oxygen Oxidoreductase(4-Hydroxylating) (EC 1.14.16.1), encoded by emv:HQR01_04860.
- 0.5 L-Alanine + 0.25 L-Arginine + 0.5 L-Asparagine + 0.5 L-Aspartate + 0.05 L-Cysteine + 0.25 L-Glutamine + 0.5 L-Glutamate + 0.5 Glycine + 0.05 L-Histidine + 0.5 L-Isoleucine + 0.5 L-Leucine + 0.5 L-Lysine + 0.25 L-Methionine + 0.5 L-Phenylalanine + 0.25 L-Proline + 0.5 L-Serine + 0.5 L-Threonine + 0.05 L-Tryptophan + 0.25 L-Tyrosine + 0.5 L-Valine + H2O + 20 ATP => Protein biosynthesis + 20 ADP + 20 Phosphate in the cytosol. Protein biosynthesis, no gene assigned.
- 4a-Hydroxytetrahydrobiopterin <=> H2O + Dihydrobiopterin in the cytosol. 4a-hydroxytetrahydrobiopterin hydro-lyase (EC 4.2.1.96), encoded by emv:HQR01_01485.
- H2O + 2 NAD + L-Histidinol <=> 2 NADH + 3 H+ + L-Histidine in the cytosol. Histidinol dehydrogenase (EC 1.1.1.23), encoded by emv:HQR01_00440 or bcv:Bcav_2396.
- 5 PRPP + 3 Quinolinate + H+ => 6 PPi + 13 CO + 3 Nicotinate ribonucleotide in the cytosol. Nicotinate Nucleotide Pyrophosphate Phosphoribosyltransferase Carboxylating, encoded by emv:HQR01_05385.
- Methanol + H2O2 => Formaldehyde + 2 H2O in the cytosol. Methanol Hydrogen Peroxide Oxidoreductase (EC 1.11.1.21, 1.11.1.6, 1.11.1.7), encoded by emv:HQR01_03850.
- NA 1986 + Pyrroloquinoline-quinone => PQQH2 + 2-Propyn-1-al in the cytosol. rxn03431 (EC 1.1.2.8), encoded by aasc:A4S02_09415 or ali:AZOLI_p20409.
- H2O + NAD + 2-Propyn-1-al <=> Propynoate + NADH + 2 H+ in the cytosol. 2-Propyn-1-al:NAD+ oxidoreductase (EC 1.2.1.3), encoded by emv:HQR01_13790 or bxe:Bxe_A0172.
- Adenylylselenate + ATP <=> 3'-Phosphoadenylylselenate + ADP + H+ in the cytosol. ATP:adenylylsulfate 3'-phosphotransferase (EC 2.7.1.25), encoded by hmr:Hipma_0055 or emv:HQR01_14215 or taz:TREAZ_1731 or pmob:HG718_01310 or anc:GBB76_10480 or cdq:BOQ54_18705 or bra:BRADO1063.
- Citrate <=> Acetate + Oxaloacetate in the cytosol. Citrate Oxaloacetate-Lyase (Forming Acetate From The Pro-S Carboxymethyl Group Of Citrate) (EC 4.1.3.6), encoded by emv:HQR01_13780.
- H2S2O3 + O-Acetyl-L-serine + trdrd <=> Sulfite + Acetate + H+ + L-Cysteine + trdox in the cytosol. O3-Acetyl-L-serine acetate-lyase (adding hydrogen sulfide) (EC 2.5.1.47, 2.5.1.49), encoded by emv:HQR01_13665 or deu:DBW_0252 or pfla:Pflav_073950 or emv:HQR01_09315 or emv:HQR01_01465 or emv:HQR01_13040.
- 3 H2O + NADP + H2S <=> NADPH + 5 H+ + Sulfite in the cytosol. Hydrogen Sulfide Nadp Oxidoreductase, encoded by emv:HQR01_01300 or ppg:PputGB1_3274 or hha:Hhal_0187.
- L-Cysteine + O-Succinyl-L-homoserine => Cystathionine + Succinate + H+ in the cytosol. O-Succinylhomoserine (Thiol)-Lyase (EC 2.5.1.48), encoded by sdx:C4B68_14750.
- Vitamin K + NADH + H+ <=> Reduced Vitamin K + NAD in the cytosol. NADH:(quinone-acceptor) oxidoreductase (EC 1.6.5.2), encoded by fki:FK004_05220 or sna:Snas_4047 or esj:SJ05684_b55300 or dgi:Desgi_2643 or mtp:Mthe_1261.
- N-Acetyl-beta-D-glucosamine + ATP <=> 2-acetamido-2-deoxy-1-O-phosphonato-alpha-D-glucopyranose + ADP + H+ in the cytosol. ATP:N-acetyl-D-glucosamine 1-phosphotransferase (EC 2.7.1.162), encoded by sgn:SGRA_0649 or ecog:FIV45_00980 or ops:A8A54_17630 or emv:HQR01_08440.
- Citrate <=> Isocitrate in the cytosol. Aconitate Hydratase, Glyoxysome (EC 4.2.1.3), encoded by emv:HQR01_03795 or hyf:DTO96_101282.
- NAD + 4-(Phosphonooxy)-threonine => NADH + CO2 + 3-Amino-2-oxopropyl phosphate in the cytosol. 4-(phosphonooxy)threonine:NAD oxidoreductase (EC 1.1.1.262), encoded by rhj:HZY79_12550 or emv:HQR01_02545.
- 2 Obtusifoliol + 2 NADPH + 3 O2 => 2 delta8,14 -Sterol + 2 H2O + 2 NADP + 2 Formate + 4 H+ in the cytosol. Sterol Nadph Oxygen Oxidoreductase 14 Methyl Cleaving, encoded by metu:GNH96_14140.
- 2 Lanosterol + 2 NADPH + 3 O2 => 2 4,4-Dimethyl-5alpha-cholesta-8,14,24-trien-3beta-ol + 2 H2O + 2 NADP + 2 Formate + 4 H+ in the cytosol. Lanosterol Nadph Oxygen Oxidoreductase 14 Methyl Cleaving, encoded by metu:GNH96_14140.
- 2-Hydroxyethyl-ThPP + Pyruvate <=> (2S)-2-hydroxy-2-methyl-3-oxobutanoate + TPP in the cytosol. (S)-2-Acetolactate pyruvate-lyase (carboxylating) (EC 2.2.1.6), encoded by emv:HQR01_08900 or emv:HQR01_02315 or emv:HQR01_08890 or emv:HQR01_07520.
- 2-Oxobutyrate + 2-Hydroxyethyl-ThPP <=> 2-Aceto-2-hydroxybutanoate + TPP in the cytosol. (S)-2-Aceto-2-hydroxybutanoate pyruvate-lyase (carboxylating) (EC 2.2.1.6), encoded by emv:HQR01_08900 or emv:HQR01_02315 or emv:HQR01_08890 or emv:HQR01_07520.
- Pyruvate + 2-Hydroxyethyl-ThPP <=> TPP + ALCTT in the cytosol. 2-Acetolactate pyruvate-lyase (carboxylating) (EC 2.2.1.6), encoded by emv:HQR01_08900 or emv:HQR01_02315 or emv:HQR01_08890 or emv:HQR01_07520.
- NADH + H+ + Oxidized glutathione <=> NAD + 2 GSH in the cytosol. glutathione-disulfide reductase (EC 1.8.1.7), encoded by emv:HQR01_11705 or mzh:Mzhil_1631.
- dTDPglucose <=> dTDP-galactose in the cytosol. dTDPglucose 4-epimerase (EC 5.1.3.2), encoded by smav:CFF01_12410 or emv:HQR01_04005 or emv:HQR01_13885 or err:DVR09_13040 or src:M271_02920.
- 8'-Apo-beta-caroten-8'-al + O2 => (2E,4E,6E)-2,6-Dimethylocta-2,4,6-trienedial + Retinal in the cytosol. All-Trans-8'-Apo-Beta-Carotenal:Oxygen 15,15'-Oxidoreductase (Bond-Cleaving) (EC 1.13.11.75, 1.14.99.41), encoded by pser:ABRG53_0003.
- 6-O-phosphonato-alpha-D-glucopyranose + NADP <=> NADPH + H+ + 6-phospho-D-glucono-1-5-lactone in the cytosol. Glucose 6-Phosphate Dehydrogenase (G6P-A) (EC 1.1.1.49), encoded by emv:HQR01_12085.
- (2Z,6Z,10Z,14Z,18Z,22Z,26Z,30Z,34E,38E)-3,7,11,15,19,23,27,31,35,39,43-undecamethyltetratetraconta-2,6,10,14,18,22,26,30,34,38,42-undecaen-1-yl phosphate + UDP-glucose <=> alpha-D-Glucopyranosyl-diphospho-ditrans,octacis-undecaprenol + UMP in the cytosol. UDP-glucose:ditrans,octacis-undecaprenyl-phosphate glucose phosphotransferase (EC 2.7.8.31), encoded by hni:W911_04430 or pbor:BSF38_00473.
- 5beta-Cholestane-3alpha,7alpha,26-triol + NAD <=> 3alpha,7alpha-Dihydroxy-5beta-cholestan-26-al + NADH + H+ in the cytosol. rxn03282 (EC 1.1.1.1), encoded by trb:HB776_18375 or xom:XOO1325.
- H2O + NAD + 3alpha,7alpha-Dihydroxy-5beta-cholestan-26-al <=> 3alpha,7alpha-Dihydroxy-5beta-cholestanate + NADH + 2 H+ in the cytosol. 3alpha,7alpha-Dihydroxy-5beta-cholestan-26-al:NAD+ oxidoreductase (EC 1.2.1.3), encoded by emv:HQR01_13790 or bxe:Bxe_A0172.
- (R)-3-Hydroxyacyl-CoA <=> trans-2-Enoyl-CoA + H2O in the cytosol. (3R)-3-hydroxyacyl-CoA hydro-lyase (EC 4.2.1.119), encoded by pcay:FRD00_09620.
- Starch <=> Dextrin in the cytosol. Alpha-Amylase, Amy3, Putative / 1,4-Alpha-D-Glucan Glucanohydrolase, Putative (EC 3.2.1.1), encoded by cfh:C1707_07885.
- ATP + D-Fructose <=> ADP + H+ + D-fructose-6-phosphate in the cytosol. Fructokinase (EC 2.7.1.1, 2.7.1.4), encoded by bme:BMEI1779 or emv:HQR01_14315.
- N-Acetylmuramoyl-Ala + H2O <=> N-Acetyl-D-muramoate + L-Alanine in the cytosol. N-Acetylmuramoyl-Ala amidohydrolase (EC 3.5.1.28), encoded by jeh:EJN90_06415 or emv:HQR01_10080 or nre:BES08_13655 or alv:Alvin_2186 or gli:GLN3_08905 or emv:HQR01_01970.
- 3-Oxo-2-methylpropanoate + NAD + CoA <=> NADH + CO2 + Propionyl-CoA in the cytosol. 2-Methyl-3-oxopropanoate:NAD+ oxidoreductase (CoA-propanoylating) (EC 1.2.1.27), encoded by emv:HQR01_12555.
- tRNA with a 3' cytidine + CTP <=> tRNA with a 3' CC + PPi + H+ in the cytosol. CTP:tRNA cytidylyltransferase (EC 2.7.7.72), encoded by mes:Meso_2176.
- tRNA with a 3' CC + ATP <=> tRNA with a 3' CCA end + PPi + H+ in the cytosol. ATP:tRNA adenylyltransferase (EC 2.7.7.72), encoded by mes:Meso_2176.
- Phenol + 3-phosphoadenylylsulfate => Arylsulfate + Adenosine 3-5-bisphosphate + H+ in the cytosol. 3'-Phosphoadenylylsulfate:phenol sulfotransferase (EC 2.8.2.1), encoded by emv:HQR01_14570 or emv:HQR01_08160 or paed:G5B38_15790.
- Adenosine 3-5-bisphosphate + H2O => Phosphate + AMP in the cytosol. 3'(2'),5'-BISPHOSPHATE-NUCLEOTIDASE-RXN (EC 3.1.3.7), encoded by emv:HQR01_14480 or dal:Dalk_2742.
- Cyanoglycoside + H2O <=> Cyanohydrin + D-Glucose in the cytosol. Cyanoglycoside glucohydrolase (EC 3.2.1.21), encoded by noa:BKM31_32915 or emv:HQR01_14490 or emv:HQR01_12725 or salh:HMF8227_00894 or now:GBF35_11770 or mfol:DXT68_14260.
- [Protein]-L-serine + UDP-N-acetylglucosamine <=> [Protein]-3-O-(N-acetyl-D-glucosaminyl)-L-serine + UDP in the cytosol. UDP-N-acetyl-D-glucosamine:protein-O-beta-N-acetyl-D-glucosaminyl transferase (EC 2.4.1.255), encoded by calo:Cal7507_1771 or kuy:FY550_08610.
- S-(3-Methylbutanoyl)-dihydrolipoamide + CoA <=> Dihydrolipoamide + Isovaleryl-CoA in the cytosol. Dihydrolipoyllysine-Residue (2-Methylpropanoyl)Transferase, Isovaleryl-Coa Forming (EC 2.3.1.168), encoded by emv:HQR01_08565.
- Dihydrolipoamide + NAD <=> Lipoamide + NADH + H+ in the cytosol. Dihydrolipoamide Dehydrogenase (EC 1.8.1.4), encoded by rtc:APU90_00260 or spho:C3E99_02635 or emv:HQR01_09545 or emv:HQR01_11360.
- H+ + 3-Methyl-2-oxobutanoate + Lipoamide => S-(2-Methylpropionyl)-dihydrolipoamide + CO2 in the cytosol. 3-Methyl-2-Oxobutanoate:Lipoamide Oxidoreductase(Decarboxylating And Acceptor-2-Methylpropanoylating) (EC 1.2.4.4), encoded by emv:HQR01_08560 or rhr:CKA34_16450 or emv:HQR01_08555 or phm:PSMK_10410.
- 2-Oxo-3-methylvalerate + H+ + Lipoamide <=> S-(2-Methylbutanoyl)-dihydrolipoamide + CO2 in the cytosol. 2-oxoisovalerate dehydrogenase, putative / 3-methyl-2-oxobutanoate dehydrogenase, putative / branched-chain alpha-keto acid dehydrogenase E1 alpha subunit, putative (EC 1.2.4.4), encoded by emv:HQR01_08560 or rhr:CKA34_16450 or emv:HQR01_08555 or phm:PSMK_10410.
- CoA + S-(2-Methylbutanoyl)-dihydrolipoamide <=> 2-Methylbutyryl-CoA + Dihydrolipoamide in the cytosol. Dihydrolipoyllysine-Residue (2-Methylpropanoyl)Transferase, 2-Methylbutanoyl-Coa Forming (EC 2.3.1.168), encoded by emv:HQR01_08565.
- Pyruvate + H+ + Lipoamide => CO2 + S-Acetyldihydrolipoamide in the cytosol. PYRUVATEDECARB-RXN (EC 1.2.4.1), encoded by emv:HQR01_09750 or emv:HQR01_09745.
- H2O + ATP + Selenomethionine <=> Se-Adenosylselenomethionine + Phosphate + PPi + H+ in the cytosol. Atp:L-Selenomethione S-Adenosyltransferase (EC 2.5.1.6), encoded by emv:HQR01_06735.
- Protein N6-(octanoyl)lysine + S-Adenosyl-L-methionine + 2 S <=> 5'-Deoxyadenosine + Protein N6-(lipoyl)lysine + L-Methionine + H+ in the cytosol. Protein N6 Octanoyl Lysine Sulfur Sulfurtransferase, encoded by emv:HQR01_09680.
- Se-Methylselenocysteine + (5-L-Glutamyl)-peptide <=> 5-L-Glutamyl-Se-methylselenocysteine + Peptide in the cytosol. (5-L-Glutamyl)-Peptide:Se-Methylselenocysteine 5-Glutamyltransferase (EC 2.3.2.2), encoded by emv:HQR01_05515.
- Leukotriene C4 + H2O <=> LTD4 + 2-Aminoglutaric acid in the cytosol. gamma-glutamyltranspeptidase family protein (EC 2.3.2.2), encoded by emv:HQR01_05515.
- 2-Aminoglutaric acid + H+ + L-3-Cyanoalanine => gamma-Glutamyl-3-aminopropiononitrile + H2O + CO2 in the cytosol. Gamma Glutamyl Beta Aminopropiononitrile Amidohydrolase, encoded by emv:HQR01_05515.
- Protein serine + Dolichyl phosphate D-mannose <=> Dolichyl phosphate + O-D-Mannosylprotein + H+ in the cytosol. Dolichyl-phosphate-D-mannose:protein O-D-mannosyltransferase (EC 2.4.1.109), encoded by emv:HQR01_11660.
- tRNA uridine + C15812 + ATP <=> tRNA containing s2U + C15811 + PPi + AMP in the cytosol. [enzyme]-S-sulfanylcysteine:tRNA-uridine sulfurtransferase(ATP-hydrolysing) (EC 2.8.1.4), encoded by emv:HQR01_05985.
- Acyl-[acyl-carrier protein] + NADP <=> trans-2,3-Dehydroacyl-[acyl-carrier protein] + NADPH + H+ in the cytosol. 1.3.1.10-RXN (EC 1.3.1.104, 1.3.1.39), encoded by emv:HQR01_05935.
- Se-Adenosylselenohomocysteine + H2O <=> Selenohomocysteine + Adenosine in the cytosol. Se-Adenosylselenohomocysteine hydrolase (EC 3.3.1.1), encoded by emv:HQR01_08425.
- H2O + NAD + UDP-glucose => NADH + 4 H+ + UDPglucuronate in the cytosol. Udp Glucose Nad 6 Oxidoreductase, encoded by emv:HQR01_11075.
- O2 + L-Malate => H2O2 + Oxaloacetate in the cytosol. Malate Oxidase (EC 1.1.3.3), encoded by acad:UA74_05540.
- Plastoquinol-9 + 2 Oxidized plastocyanin <=> Plastoquinone A + 2 Reduced plastocyanin + 2 H+ in the cytosol. Plastoquinol:oxidized-plastocyanin oxidoreductase (EC 1.10.9.1), encoded by calh:IJ00_13915.
- Plastoquinol-1 + 2 Oxidized plastocyanin <=> Plastoquinone-1 + 2 H+ + 2 Reduced plastocyanin in the cytosol. Plastoquinol:oxidized-plastocyanin oxidoreductase (EC 1.10.9.1), encoded by calh:IJ00_13915.
- N-Acyl-L-homoserine lactone + H2O <=> N-Acyl-L-homoserine + H+ in the cytosol. N-acyl-L-homoserine-lactone lactonohydrolase (EC 3.1.1.81), encoded by emv:HQR01_14685.
- Xylitol + O2 => Xylose + H2O2 in the cytosol. xylitol:oxygen oxidoreductase (EC 1.1.3.41), encoded by cet:B8281_05070.
- beta-Carotene + 2 NADH + 2 O2 + 2 H+ => Zeaxanthin + 2 H2O + 2 NAD in the cytosol. CrtZ (EC 1.14.13.129), encoded by emv:HQR01_14705.
- H2O [extracellular] + 2 K+ [extracellular] + 3 Na+ [extracellular] + ATP [cytosol] <=> 2 K+ [cytosol] + 3 Na+ [cytosol] + ADP [cytosol] + Phosphate [cytosol] + H+ [cytosol]. Sodium Pump (EC 3.6.3.9, 7.2.2.l), no gene assigned.
- 1,2-Diacyl-sn-glycerol dihexadecanoyl + ATP <=> 1,2-dihexadecanoyl-sn-glycerol 3-phosphate + ADP in the cytosol. diacylglycerol kinase (n-C16:0) (EC 2.7.1.107), no gene assigned.
- CDP-1,2-dihexadecanoylglycerol + H2O <=> CMP + H+ + 1,2-dihexadecanoyl-sn-glycerol 3-phosphate in the cytosol. CDP-Diacylglycerol pyrophostatase (n-C16:0) (EC 3.6.1.26), no gene assigned.
- UDP-glucose + 1,2-Diacyl-sn-glycerol dihexadecanoyl <=> UDP + Monoglucosyl-1,2 dipalmitoylglycerol in the cytosol. palmitoyl-UDP-glucosyltransferase (monoglucosyl), no gene assigned.
- UDP-glucose + Monoglucosyl-1,2 dipalmitoylglycerol <=> UDP + Diglucosyl-1,2 dipalmitoylglycerol in the cytosol. palmitoyl-UDP-glucosyltransferase (diglucosyl), no gene assigned.
- NADPH + O2 + 2 H+ + Palmitoyl-CoA <=> 2 H2O + NADP + Hexadecenoyl-CoA in the cytosol. Palmitoyl-CoA desaturase (n-C16:0CoA -> n-C16:1CoA), no gene assigned.
- Hexadecenoyl-CoA + 7 H2O + 7 NAD + NADPH + 7 O2 + 7 CoA <=> 7 NADH + NADP + 8 Acetyl-CoA + 7 H2O2 + 7 H+ in the cytosol. Fatty acid oxidation (double bond on even num. carbon), peroxisomal, no gene assigned.
- L-2-Amino-4-(hydroxymethylphosphinyl)butanoate + Acetyl-CoA <=> N-Acetylphinothricin + CoA + H+ in the cytosol. acetyl-CoA:phosphinothricin N-acetyltransferase (EC 2.3.1.183), encoded by ag:CAA35093.
- Acetyl-CoA + Carboxybiotin-carboxyl-carrier protein <=> Malonyl-CoA + Holo-[carboxylase] in the cytosol. Acetyl-Coa Carboxylase (Biotin-Dependent) (EC 6.4.1.2), encoded by emv:HQR01_10965 or emv:HQR01_08370.
- 14 NADPH + Acetyl-CoA + 20 H+ + 7 Malonyl-CoA => 6 H2O + 14 NADP + 8 CoA + 7 CO2 + Palmitate in the cytosol. B-Ketoacyl Synthetase (Palmitate, N-C16:0), no gene assigned.
- Holo-[carboxylase] + ATP + H2CO3 <=> Carboxybiotin-carboxyl-carrier protein + ADP + Phosphate + H+ in the cytosol. biotin carboxylase (EC 6.3.4.14), encoded by emv:HQR01_07090.
- 0.005 Ca2+ + 0.005 BIOT + 0.005 PAN + 0.005 Pyridoxol + 0.005 Folate + 0.005 Nicotinamide + 0.005 ABEE + 0.005 Riboflavin + 0.005 Thiamin + 0.005 Co2+ + 0.005 Mn2+ + 0.005 Mg + 0.005 Na+ + 0.005 Fe2+ + 0.005 K+ + 0.005 Cl- + 0.005 Acetyl-CoA + 0.0005 CoA + 0.0005 FAD + 0.005 NAD + 0.005 NADH + 0.005 NADP + 0.005 NADPH + 0.005 ATP + 0.005 ADP + 0.5 Phosphate + 0.005 PPi + 0.005 GTP + 0.005 GDP => Cofactor Pool in the cytosol. Cofactor Pool, no gene assigned.
- 8 NADH + PPi + AMP + 9 Acetyl-CoA + 9 H+ + 8 FADH2 => 8 H2O + ATP + 8 NAD + 9 CoA + 8 FAD + ocdca in the cytosol. Fatty acid oxidation (octadecanoate), no gene assigned.
- 1,2-Diacyl-sn-glycerol ditetradecanoyl + UDP-glucose <=> UDP + Monoglucosyl-1,2 dimyristoylglycerol in the cytosol. myristoyl-UDP-glucosyltransferase (monoglucosyl), no gene assigned.
- UDP-glucose + Monoglucosyl-1,2 dimyristoylglycerol <=> UDP + Diglucosyl-1,2 dimyristoylglycerol in the cytosol. myristoyl-UDP-glucosyltransferase (diglucosyl), no gene assigned.
- 0.5 CTP + 0.5 UTP + 2 ATP + 0.5 GTP + H2O => RNA transcription + 2 ADP + 2 Phosphate + PPi in the cytosol. RNA transcription, no gene assigned.
- dATP + 0.5 dCTP + TTP + 0.5 dGTP + 4 ATP + H2O => DNA replication + 4 ADP + 4 Phosphate + PPi in the cytosol. DNA replication, no gene assigned.
- O2 + 2 QH2 <=> 2 H2O + 2 Q in the cytosol. ubiquinol:O2 oxidoreductase (EC 1.10.3.10, 1.10.3.11), no gene assigned.
- 3 H2O + 3 NADPH + Selenide <=> 3 NADP + 10 H+ + Selenite in the cytosol. Hydrogen selenide:NADP+ oxidoreductase (EC 1.8.1.2), no gene assigned.
- ADP + GTP + H+ <=> H2O + Phosphate + AppppA in the cytosol. 5',5'''-P-1,P-4-tetraphosphate phosphorylase, no gene assigned.
- 4 Cytochrome c2+ + O2 + 4 H+ <=> 4 Cytochrome c3+ + 2 H2O in the cytosol. Cytochrome C Oxidase (EC 1.7.2.1, 1.9.3.1), encoded by rhj:HZY79_01585 or emv:HQR01_00305 or bov:BOV_0478 or hhy:Halhy_4875 or thap:FNC98_08230 or emv:HQR01_00280 or emv:HQR01_00300.
- H2O + Nitrite + 2 Cytochrome c3+ <=> Nitrate + 3 H+ + 2 Cytochrome c2+ in the cytosol. Nitrite:(acceptor) oxidoreductase (EC 1.7.99.4), encoded by emv:HQR01_12810 or emv:HQR01_12825 or emv:HQR01_12895 or sec:SCH_1578 or csz:CSSP291_07365 or emv:HQR01_12820.

Genes: emv:HQR01_10310, emv:HQR01_10315, rhj:HZY79_01585, emv:HQR01_00305, bov:BOV_0478, hhy:Halhy_4875, thap:FNC98_08230, emv:HQR01_00280, emv:HQR01_00300, htl:HPTL_0453, arb:A9P82_06070, amr:AM1_1960, mum:FCL38_12390, pbh:AAW51_0027, metm:MSMTP_1866, bsd:BLASA_2876, tvi:Thivi_0694, ccro:CMC5_062170, acp:A2cp1_0150, sphy:CHN51_07405, mbu:Mbur_2108, tjr:TherJR_1765, mfla:GO485_07460, gpi:GPICK_07395, pmut:DPM13_16805, pgq:FK545_05290, abq:ABAZ39_08570, din:Selin_2550, chel:AL346_19960, rpe:RPE_1485, mpli:E1742_07925, emv:HQR01_02055, emv:HQR01_10630, emv:HQR01_11370, lagg:B0E33_10030, vei:Veis_0353, emv:HQR01_12380, psf:PSE_3210, emv:HQR01_09005, thg:TCELL_1277, vai:BU251_04515, emv:HQR01_04860, emv:HQR01_00440, bcv:Bcav_2396, rtc:APU90_00260, spho:C3E99_02635, emv:HQR01_09545, emv:HQR01_11360, emv:HQR01_05385, emv:HQR01_03850, aasc:A4S02_09415, ali:AZOLI_p20409, hmr:Hipma_0055, emv:HQR01_14215, taz:TREAZ_1731, pmob:HG718_01310, anc:GBB76_10480, cdq:BOQ54_18705, bra:BRADO1063, emv:HQR01_13780, emv:HQR01_13665, deu:DBW_0252, pfla:Pflav_073950, emv:HQR01_09315, emv:HQR01_01465, emv:HQR01_13040, fki:FK004_05220, sna:Snas_4047, esj:SJ05684_b55300, dgi:Desgi_2643, mtp:Mthe_1261, emv:HQR01_01485, sgn:SGRA_0649, ecog:FIV45_00980, ops:A8A54_17630, emv:HQR01_08440, emv:HQR01_03795, hyf:DTO96_101282, emv:HQR01_07090, rhj:HZY79_12550, emv:HQR01_02545, metu:GNH96_14140, emv:HQR01_14480, dal:Dalk_2742, emv:HQR01_08900, emv:HQR01_02315, emv:HQR01_08890, emv:HQR01_07520, emv:HQR01_11705, mzh:Mzhil_1631, emv:HQR01_12810, emv:HQR01_12825, emv:HQR01_12895, sec:SCH_1578, csz:CSSP291_07365, emv:HQR01_12820, emv:HQR01_08560, rhr:CKA34_16450, emv:HQR01_08555, phm:PSMK_10410, smav:CFF01_12410, emv:HQR01_04005, emv:HQR01_13885, err:DVR09_13040, src:M271_02920, pser:ABRG53_0003, emv:HQR01_12085, hni:W911_04430, pbor:BSF38_00473, trb:HB776_18375, xom:XOO1325, pcay:FRD00_09620, cfh:C1707_07885, bme:BMEI1779, emv:HQR01_14315, jeh:EJN90_06415, emv:HQR01_10080, nre:BES08_13655, alv:Alvin_2186, gli:GLN3_08905, emv:HQR01_01970, bsan:CHH28_11070, emv:HQR01_12555, ag:CAA35093, mes:Meso_2176, emv:HQR01_14570, emv:HQR01_08160, paed:G5B38_15790, sdx:C4B68_14750, noa:BKM31_32915, emv:HQR01_14490, emv:HQR01_12725, salh:HMF8227_00894, now:GBF35_11770, mfol:DXT68_14260, emv:HQR01_13790, bxe:Bxe_A0172, calo:Cal7507_1771, kuy:FY550_08610, emv:HQR01_08565, emv:HQR01_01300, ppg:PputGB1_3274, hha:Hhal_0187, zdf:AN401_00140, bsan:CHH28_07175, vcl:VCLMA_A1440, mad:HP15_p187g91, eum:ECUMN_1743, ery:CP97_09205, emv:HQR01_06735, emv:HQR01_09680, emv:HQR01_09750, emv:HQR01_09745, emv:HQR01_05515, emv:HQR01_10965, emv:HQR01_08370, emv:HQR01_11660, emv:HQR01_05985, emv:HQR01_05935, emv:HQR01_08425, emv:HQR01_11075, acad:UA74_05540, calh:IJ00_13915, emv:HQR01_14685, cet:B8281_05070, emv:HQR01_14705